A KEGG organism pathway
Organism: Pimelobacter simplex (Prokaryotes > Bacteria > Actinomycetota > Pimelobacter)
Derived from the reference map by orthology, which does not show that the pathway is active here.

## Interactions and regulation (reference wiring, genes placed by orthology)
Key: -> activation, -| inhibition, => induced expression, =| repressed expression, --- binding, -+- dissociation, ..> indirect effect, -/- lost interaction, ... state change.
KR76_10525 [MMAB] -> Cob(II)alamin (binding/association)
Cobamide coenzyme -> KR76_07250 [MUT]

## Genes
KR76_13275: 5-methyltetrahydrofolate--homocysteine methyltransferase [K00548; EC 2.1.1.13]
KR76_10525: cob(I)alamin adenosyltransferase [K00798; EC 2.5.1.17]
KR76_07250: Methylmalonyl-CoA mutase [K01847; EC 5.4.99.2]

The pathway described above: Cobalamin transport and metabolism - Pimelobacter simplex
KEGG pathway psim04980
Class: Organismal Systems > Digestive system
